Hyaluronan biosynthesis in Sinosuthora webbiana

Class: Glycan biosynthesis. Proteins placed by automatic annotation (unreviewed entries).

Member: hyaluronan synthase (EC 2.4.1.212). Genes: Has2 (SINWEB_R03461, A0A7K4UF12)
  [hyaluronan](n) + UDP-N-acetyl-alpha-D-glucosamine = N-acetyl-beta-D-glucosaminyl-(1->4)-[hyaluronan](n) + UDP + H(+) [RHEA:20465]
  N-acetyl-beta-D-glucosaminyl-(1->4)-[hyaluronan](n) + UDP-alpha-D-glucuronate = [hyaluronan](n+1) + UDP + H(+) [RHEA:12528]
